DTTP biosynthesis in Burkholderia mallei ATCC 23344

Class: Pyrimidine metabolism. Proteins placed by automatic annotation (unreviewed entries).

Member: thymidylate synthase (EC 2.1.1.45). Genes: thyA (BMA0382, A0A0H2WH65)
  dUMP + (6R)-5,10-methylene-5,6,7,8-tetrahydrofolate = 7,8-dihydrofolate + dTMP [RHEA:12104]
